beta-Alanine metabolism - Solimonas sp. K1W22B-7
KEGG pathway sok00410
Organism: Solimonas sp. K1W22B-7 (Prokaryotes > Bacteria > other Gammaproteobacteria > Solimonas)
Genes are placed on KEGG's reference pathway by orthology. The organism may not use every step.
Only part of this genome's gene assignments is listed here.
Class: Metabolism > Metabolism of other amino acids

## Reactions
Propenoyl-CoA <=> 3-Hydroxypropionyl-CoA. 3-Hydroxypropionyl-CoA <=> Propenoyl-CoA + H2O (R03045, EC 4.2.1.17). Catalysed by 3-hydroxyacyl-CoA dehydrogenase / enoyl-CoA hydratase / 3-hydroxybutyryl-CoA epimerase: D0B54_21700; 3-hydroxyacyl-CoA dehydrogenase / enoyl-CoA hydratase / 3-hydroxybutyryl-CoA epimerase / enoyl-CoA isomerase: fadB (D0B54_10655).
3-Oxopropanoate => Acetyl-CoA. 3-Oxopropanoate + CoA + NAD+ <=> Acetyl-CoA + CO2 + NADH + H+ (R00705, EC 1.2.1.18, 1.2.1.27). Catalysed by malonate-semialdehyde dehydrogenase (acetylating) / methylmalonate-semialdehyde dehydrogenase: mmsA (D0B54_19455), mmsA (D0B54_23065).
3-Oxopropanoate => Acetyl-CoA. 3-Oxopropanoate + CoA + NADP+ <=> Acetyl-CoA + CO2 + NADPH + H+ (R00706, EC 1.2.1.18). Catalysed by malonate-semialdehyde dehydrogenase (acetylating) / methylmalonate-semialdehyde dehydrogenase: mmsA.
3-Aminopropanal => beta-Alanine. 3-Aminopropanal + NAD+ + H2O <=> beta-Alanine + NADH + H+ (R00904, EC 1.2.1.3). Catalysed by aldehyde dehydrogenase (NAD+): D0B54_07305.
4-Aminobutyraldehyde => 4-Aminobutanoate. 4-Aminobutyraldehyde + NAD+ + H2O <=> 4-Aminobutanoate + NADH + H+ (R02549, EC 1.2.1.3). Catalysed by aldehyde dehydrogenase (NAD+): D0B54_07305.
